EMBL GEMs Desulfonatronovibrio magnus AHT22: Aromatic Compound degradation
Organism: Desulfonatronovibrio magnus AHT22
7 reactions.
The model file names no subsystems; reactions are grouped by the subsystem or pathway that their identifiers have in BiGG, VMH, KEGG or MetaCyc, so a group may be only a fragment of its pathway.

reaction | equation | compartment | EC | gene rule | PMID
Benzylsuccinyl-CoA dehydrogenase | FADH2 + E-Phenylitaconyl-CoA -> FAD + Benzylsuccinyl-CoA | cytosol | - | - | -
Benzylsuccinate CoA-transferase | Succinyl-CoA + Benzylsuccinate <-> Succinate + Benzylsuccinyl-CoA | cytosol | 2.8.3.15 | - | -
Succinyl:benzoate CoA transferase | 4 H+ + Succinyl-CoA + Benzoate <-> Succinate + Benzoyl-CoA | cytosol | - | - | -
Benzoylsuccinyl-CoA thiolase | CoA + 4 H+ + O-Succinylbenzoyl-CoA <-> Succinyl-CoA + Benzoyl-CoA | cytosol | - | - | -
Benzylsuccinate synthase | Fumarate + Toluene <-> Benzylsuccinate | cytosol | 4.1.99.11 | - | -
Phenylitaconyl-CoA hydratase | H2O + E-Phenylitaconyl-CoA <-> (Hydroxymethylphenyl)succinyl-CoA | cytosol | 4.2.1.- | - | -
2-[hydroxy(phenyl)methyl]-succinyl-CoA dehydrogenase | NAD+ + (Hydroxymethylphenyl)succinyl-CoA <-> H+ + NADH + O-Succinylbenzoyl-CoA | cytosol | - | - | -